MapMan bin: Protein homeostasis > autophagy > nucleation complexes > auxiliary ATG6-stability component TRAF1
Species: Spirodela polyrhiza
Database: MapMan bin assignment (MapMan store resource 545)
Identifier: 19.3.2.3
Parent bin: Protein homeostasis > autophagy > nucleation complexes

Genes assigned to this bin (2):
- spipo24g0020300
- spipo9g0008300
